A KEGG organism pathway
Organism: Novilysobacter luteus (Prokaryotes > Bacteria > other Gammaproteobacteria > Novilysobacter)
Projected from a reference pathway through KEGG orthologs, so not all of it need apply to this organism.

## Reactions
  3-Hydroxy-3-(4-methylpent-3-en-1-yl)glutaryl-CoA => 7-Methyl-3-oxo-6-octenoyl-CoA. 3-Hydroxy-3-(4-methylpent-3-en-1-yl)glutaryl-CoA <=> 7-Methyl-3-oxo-6-octenoyl-CoA + Acetate (R08090, EC 4.1.3.4). Catalysed by hydroxymethylglutaryl-CoA lyase: liuE (LYB30171_01081).
  7-Methyl-3-oxo-6-octenoyl-CoA => 5-Methylhex-4-enoyl-CoA. 7-Methyl-3-oxo-6-octenoyl-CoA + CoA <=> 5-Methylhex-4-enoyl-CoA + Acetyl-CoA (R08091, EC 2.3.1.16). Catalysed by acetyl-CoA acyltransferase: fadA (LYB30171_01331).
  (2E)-5-Methylhexa-2,4-dienoyl-CoA => 3-Hydroxy-5-methylhex-4-enoyl-CoA. (2E)-5-Methylhexa-2,4-dienoyl-CoA + H2O <=> 3-Hydroxy-5-methylhex-4-enoyl-CoA (R08093, EC 4.2.1.17). Catalysed by 3-hydroxyacyl-CoA dehydrogenase / enoyl-CoA hydratase / 3-hydroxybutyryl-CoA epimerase: fadJ_1 (LYB30171_00984).
  3-Hydroxy-5-methylhex-4-enoyl-CoA => 5-Methyl-3-oxo-4-hexenoyl-CoA. 3-Hydroxy-5-methylhex-4-enoyl-CoA + NAD+ <=> 5-Methyl-3-oxo-4-hexenoyl-CoA + NADH + H+ (R08094, EC 1.1.1.35). Catalysed by 3-hydroxyacyl-CoA dehydrogenase / enoyl-CoA hydratase / 3-hydroxybutyryl-CoA epimerase: fadJ_1.
  5-Methyl-3-oxo-4-hexenoyl-CoA => 3-Methylcrotonyl-CoA. 5-Methyl-3-oxo-4-hexenoyl-CoA + CoA <=> 3-Methylcrotonyl-CoA + Acetyl-CoA (R08095, EC 2.3.1.16). Catalysed by acetyl-CoA acyltransferase: fadA.
  cis-2-Methyl-5-isopropylhexa-2,5-dienoyl-CoA => 3-Hydroxy-2,6-dimethyl-5-methylene-heptanoyl-CoA. cis-2-Methyl-5-isopropylhexa-2,5-dienoyl-CoA + H2O <=> 3-Hydroxy-2,6-dimethyl-5-methylene-heptanoyl-CoA (R06411, EC 4.2.1.17). Catalysed by 3-hydroxyacyl-CoA dehydrogenase / enoyl-CoA hydratase / 3-hydroxybutyryl-CoA epimerase: fadJ_1.
  trans-2-Methyl-5-isopropylhexa-2,5-dienoyl-CoA => 3-Hydroxy-2,6-dimethyl-5-methylene-heptanoyl-CoA. trans-2-Methyl-5-isopropylhexa-2,5-dienoyl-CoA + H2O <=> 3-Hydroxy-2,6-dimethyl-5-methylene-heptanoyl-CoA (R06412, EC 4.2.1.17). Catalysed by 3-hydroxyacyl-CoA dehydrogenase / enoyl-CoA hydratase / 3-hydroxybutyryl-CoA epimerase: fadJ_1.
  Links (R)-(+)-Citronellal and Citronellate. (R)-(+)-Citronellal + NAD+ + H2O <=> Citronellate + NADH + H+ (R08087, EC 1.2.1.-). Catalysed by citronellol/citronellal dehydrogenase: hcaB_2 (LYB30171_00564).
  Links (S)-(-)-Citronellal and Citronellate. (S)-(-)-Citronellal + NAD+ + H2O <=> Citronellate + NADH + H+ (R08096, EC 1.2.1.-). Catalysed by citronellol/citronellal dehydrogenase: hcaB_2.
  Links beta-Citronellol and (R)-(+)-Citronellal. beta-Citronellol + NAD+ <=> (R)-(+)-Citronellal + NADH + H+ (R10125, EC 1.1.1.-). Catalysed by citronellol/citronellal dehydrogenase: hcaB_2.
  Links (-)-Citronellol and (S)-(-)-Citronellal. (-)-Citronellol + NAD+ <=> (S)-(-)-Citronellal + NADH + H+ (R10126, EC 1.1.1.-). Catalysed by citronellol/citronellal dehydrogenase: hcaB_2.

This pathway is Pinene, camphor and geraniol degradation - Novilysobacter luteus.
KEGG pathway llz00907
Class: Metabolism > Metabolism of terpenoids and polyketides
